A KEGG organism pathway
Organism: Actomonas lomoniglobus (Prokaryotes > Bacteria > Verrucomicrobiota > Actomonas)
Derived from the reference map by orthology, which does not show that the pathway is active here.

Genes:
- rpoB (PXH66_01950): DNA-directed RNA polymerase subunit beta [K03043; EC 2.7.7.6]
- rpoC (PXH66_01955): DNA-directed RNA polymerase subunit beta' [K03046; EC 2.7.7.6]
- PXH66_02105: DNA-directed RNA polymerase subunit alpha [K03040; EC 2.7.7.6]
- PXH66_05485: DNA-directed RNA polymerase subunit omega [K03060; EC 2.7.7.6]
- PXH66_11995: DNA-directed RNA polymerase subunit omega [K03060; EC 2.7.7.6]
- PXH66_13395: DNA-directed RNA polymerase subunit omega [K03060; EC 2.7.7.6]

This pathway is RNA polymerase - Actomonas lomoniglobus.
KEGG pathway slom03020
Class: Genetic Information Processing > Transcription
